Organism: Candidatus Hydrogenisulfobacillus filiaventi. Proteins placed by automatic annotation (unreviewed entries).

Sub-pathway: L-tryptophan from chorismate
Step 2 of 5: anthranilate phosphoribosyltransferase (EC 2.4.2.18). Genes: trpD (R50_1666, A0A6F8ZH05)
  N-(5-phospho-beta-D-ribosyl)anthranilate + diphosphate = 5-phospho-alpha-D-ribose 1-diphosphate + anthranilate [RHEA:11768]
Step 3 of 5: phosphoribosylanthranilate isomerase (EC 5.3.1.24). Genes: trpF (R50_1664, A0A6F8ZGP9)
  N-(5-phospho-beta-D-ribosyl)anthranilate = 1-(2-carboxyphenylamino)-1-deoxy-D-ribulose 5-phosphate [RHEA:21540]
Step 4 of 5: indole-3-glycerol-phosphate synthase (EC 4.1.1.48). Genes: trpC (R50_1665, A0A6F8ZHA4)
  1-(2-carboxyphenylamino)-1-deoxy-D-ribulose 5-phosphate + H(+) = (1S,2R)-1-C-(indol-3-yl)glycerol 3-phosphate + CO2 + H2O [RHEA:23476]
Step 5 of 5: tryptophan synthase (EC 4.2.1.20). Genes: trpB (R50_1663, A0A6F8ZHC8), trpA (R50_1662, A0A6F8ZHG8)
  (1S,2R)-1-C-(indol-3-yl)glycerol 3-phosphate + L-serine = D-glyceraldehyde 3-phosphate + L-tryptophan + H2O [RHEA:10532]

Pathway: L-tryptophan biosynthesis (amino-acid biosynthesis) in Candidatus Hydrogenisulfobacillus filiaventi.
